Gut microbiome atlas model msp_1861: Butanoate metabolism
Organism: unclassified Fusobacterium (metagenomic species pangenome msp_1861)
8 reactions.
The model file names no subsystems; reactions are grouped by the subsystem or pathway that their identifiers have in BiGG, VMH, KEGG or MetaCyc, so a group may be only a fragment of its pathway.

1. butyraldehyde:NAD+ oxidoreductase (CoA-acetylating) (rxn00869), EC 1.2.1.10, 1.2.1.57
   NAD + CoA + Butanal => NADH + H+ + Butyryl-CoA  (cytosol)

2. Butanoyl-CoA:orthophosphate butanoyltransferase (rxn00871), EC 2.3.1.19
   Phosphate + H+ + Butyryl-CoA <=> CoA + Butanoylphosphate  (cytosol)

3. 4-Hydroxybutanoate:NAD+ oxidoreductase (rxn01201), EC 1.1.1.61
   NADH + H+ + 4-Oxobutanoate => NAD + 4-Hydroxybutanoate  (cytosol)

4. acetyl-CoA: 4-hydroxybutanoate CoA transferase (rxn03641), EC 2.8.3.-
   Acetyl-CoA + 4-Hydroxybutanoate <=> Acetate + 4-Hydroxybutyryl-CoA  (cytosol)

5. 4-hydroxybutyryl-CoA dehydratase (rxn03642), EC 4.2.1.120
   4-Hydroxybutyryl-CoA <=> H2O + 3-Butenoyl-CoA  (cytosol)

6. Vinylacetyl-CoA delta3-delta2-isomerase (rxn02171), EC 5.3.3.3
   3-Butenoyl-CoA <=> Crotonyl-CoA  (cytosol)

7. rxn02527, EC 1.1.1.-
   NADH + H+ + Butanal => NAD + n-Butanol  (cytosol)

8. rxn02528, EC 1.1.1.-
   NADPH + H+ + Butanal <=> NADP + n-Butanol  (cytosol)